Cysteine Metabolism in Acidipropionibacterium thoenii DSM 20276
Subsystem of EMBL GEMs Acidipropionibacterium thoenii DSM 20276, a genome-scale metabolic model of Acidipropionibacterium thoenii DSM 20276. It holds 11 reactions and 7 genes.
The model file names no subsystems; reactions are grouped by the subsystem or pathway that their identifiers have in BiGG, VMH, KEGG or MetaCyc, so a group may be only a fragment of its pathway.

reaction | equation | compartment | EC | gene rule | PMID
AMPTASECG: Alanyl aminopeptidase (cys-gly) | Cys-Gly + H2O -> L-Cysteine + Glycine | cytosol | 3.4.13.18 | WP_027588249.1 | -
AHSERL4: Cysteine synthase  Thiosulfate | O-Acetyl-L-serine + Reduced thioredoxin + Thiosulfate <-> Acetate + L-Cysteine + H+ + Sulfite + Oxidized thioredoxin | cytosol | 2.5.1.47, 2.5.1.49, 4.2.99.8 | WP_027587657.1 | -
SULR: Sulfite reductase  NADPH2 | 5 H+ + 3 NADPH + Sulfite -> 3 H2O + Hydrogen sulfide + 3 NADP+ | cytosol | 1.8.1.2 | - | -
CYSS: Cysteine synthase | O-Acetyl-L-serine + Hydrogen sulfide -> Acetate + L-Cysteine + H+ | cytosol | 2.5.1.65 | WP_027587657.1 | -
CYSS_2: Cysteine synthase | O-Acetyl-L-serine + Hydrogen sulfide -> Acetate + L-Cysteine | cytosol | 2.5.1.47, 2.5.1.65 | WP_027587657.1 | -
SADT2: Sulfate adenyltransferase | ATP + GTP + H2O + Sulfate -> Adenosine 5'-phosphosulfate + GDP + Phosphate + Diphosphate | cytosol | 2.7.7.4 | WP_027587843.1 | -
ADSK: Adenylyl-sulfate kinase | Adenosine 5'-phosphosulfate + ATP -> ADP + H+ + 3'-Phosphoadenylyl sulfate | cytosol | 2.7.1.25 | WP_051232468.1 | -
PAPSR: Phosphoadenylyl-sulfate reductase (thioredoxin) | 3'-Phosphoadenylyl sulfate + Reduced thioredoxin -> 2 H+ + Adenosine 3',5'-bisphosphate + Sulfite + Oxidized thioredoxin | cytosol | 1.8.4.8 | WP_027586330.1 or WP_027586626.1 | -
BPNT: 3',5'-bisphosphate nucleotidase | H2O + Adenosine 3',5'-bisphosphate -> AMP + Phosphate | cytosol | 3.1.3.7 | - | -
SERAT: Serine O-acetyltransferase | Acetyl-CoA + L-Serine <-> O-Acetyl-L-serine + CoA | cytosol | 2.3.1.30 | WP_027587922.1 | -
SLCYSS: O-acetyl-L-serine sulfhydrylase | O-Acetyl-L-serine + Thiosulfate -> Acetate + S-Sulfo-L-cysteine | cytosol | 2.5.1.47 | WP_027587657.1 | -